L-phenylalanine degradation in Pseudoalteromonas tunicata D2

Class: Amino-acid degradation. Proteins placed by automatic annotation (unreviewed entries).

Sub-pathway: acetoacetate and fumarate from L-phenylalanine
Step 1 of 6: phenylalanine 4-monooxygenase (EC 1.14.16.1). Genes: PTD2_15977 (A4CDB0)
  (6R)-L-erythro-5,6,7,8-tetrahydrobiopterin + L-phenylalanine + O2 = (4aS,6R)-4a-hydroxy-L-erythro-5,6,7,8-tetrahydrobiopterin + L-tyrosine [RHEA:20273]
Step 4 of 6: homogentisate 1,2-dioxygenase (EC 1.13.11.5). Genes: hmgA (PTD2_03416, A4C4V4)
  homogentisate + O2 = 4-maleylacetoacetate + H(+) [RHEA:15449]

Not placed at a step:
Other members. Genes: PTD2_11674 (A4C669)
